Organism: Lentibacillus amyloliquefaciens. Proteins placed by automatic annotation (unreviewed entries).

Sub-pathway: L-valine from pyruvate
Step 1 of 4: acetolactate synthase (EC 2.2.1.6). Genes: AOX59_17595 (A0A0U4EID6), AOX59_17600 (A0A0U4GC00)
  2 pyruvate + H(+) = (2S)-2-acetolactate + CO2 [RHEA:25249]
Step 2 of 4: ketol-acid reductoisomerase (NADP(+)) (EC 1.1.1.86); ketol-acid reductoisomerase [NAD(P)(+)] (EC 1.1.1.383). Genes: ilvC (AOX59_17605, A0A0U3NUJ4)
  (2R)-2,3-dihydroxy-3-methylbutanoate + NADP(+) = (2S)-2-acetolactate + NADPH + H(+) [RHEA:22068]
  (2R,3R)-2,3-dihydroxy-3-methylpentanoate + NADP(+) = (S)-2-ethyl-2-hydroxy-3-oxobutanoate + NADPH + H(+) [RHEA:13493]
Step 3 of 4: dihydroxy-acid dehydratase (EC 4.2.1.9). Genes: ilvD (AOX59_17590, A0A0U4DXX2)
  (2R)-2,3-dihydroxy-3-methylbutanoate = 3-methyl-2-oxobutanoate + H2O [RHEA:24809]
  (2R,3R)-2,3-dihydroxy-3-methylpentanoate = (S)-3-methyl-2-oxopentanoate + H2O [RHEA:27694]
Step 4 of 4: branched-chain-amino-acid transaminase (EC 2.6.1.42). Genes: AOX59_17580 (A0A0U4F9E5)
  L-isoleucine + 2-oxoglutarate = (S)-3-methyl-2-oxopentanoate + L-glutamate [RHEA:24801]
  L-valine + 2-oxoglutarate = 3-methyl-2-oxobutanoate + L-glutamate [RHEA:24813]
  L-leucine + 2-oxoglutarate = 4-methyl-2-oxopentanoate + L-glutamate [RHEA:18321]

Pathway: L-valine biosynthesis (amino-acid biosynthesis) in Lentibacillus amyloliquefaciens.
